5-phospho-alpha-D-ribose 1-diphosphate biosynthesis in Herminiimonas fonticola

Class: Metabolic intermediate biosynthesis. Proteins placed by automatic annotation (unreviewed entries).

Sub-pathway: 5-phospho-alpha-D-ribose 1-diphosphate from D-ribose 5-phosphate (route I)
Step 1 of 1: ribose-phosphate diphosphokinase (EC 2.7.6.1). Genes: prs (EV677_0695, A0A4R6GIP5)
  D-ribose 5-phosphate + ATP = 5-phospho-alpha-D-ribose 1-diphosphate + AMP + H(+) [RHEA:15609]
